MapMan bin: Lipid metabolism > lipid degradation > phospholipase activities > phospholipase D activities > phospholipase D (PLD-epsilon)
Species: Secale cereale
Database: MapMan bin assignment (PLAZA 5.0)
Identifier: 5.7.2.4.4
Parent bin: Lipid metabolism > lipid degradation > phospholipase activities > phospholipase D activities

Genes assigned to this bin (1):
- GWHGASIY026308
